One subsystem of EMBL GEMs Cylindrospermopsis raciborskii CS 505 CS505, a genome-scale metabolic model of Cylindrospermopsis raciborskii CS 505 CS505: 10 reactions and 11 genes.
The model file names no subsystems; reactions are grouped by the subsystem or pathway that their identifiers have in BiGG, VMH, KEGG or MetaCyc, so a group may be only a fragment of its pathway.

1. Phosphoribosylpyrophosphate synthetase, EC 2.7.6.1
   ATP + Alpha-D-Ribose 5-phosphate <=> AMP + H+ + 5-Phospho-alpha-D-ribose 1-diphosphate  (cytosol)
   Genes: WP_006276532.1

2. ATP phosphoribosyltransferase, EC 2.4.2.17
   ATP + 5-Phospho-alpha-D-ribose 1-diphosphate => Diphosphate + 1-(5-Phosphoribosyl)-ATP  (cytosol)
   Genes: WP_040009096.1

3. Phosphoribosyl-ATP pyrophosphatase, EC 3.6.1.31
   H2O + 1-(5-Phosphoribosyl)-ATP => H+ + Diphosphate + 1-(5-Phosphoribosyl)-AMP  (cytosol)
   Genes: WP_006275658.1

4. Phosphoribosyl-AMP cyclohydrolase, EC 3.5.4.19
   H2O + 1-(5-Phosphoribosyl)-AMP => 1-(5-Phosphoribosyl)-5-[(5-phosphoribosylamino)methylideneamino]imidazole-4-carboxamide  (cytosol)
   Genes: WP_006275658.1

5. 1-(5-phosphoribosyl)-5-[(5-phosphoribosylamino)methylideneamino)imidazole-4-carboxamide isomerase, EC 5.3.1.16
   1-(5-Phosphoribosyl)-5-[(5-phosphoribosylamino)methylideneamino]imidazole-4-carboxamide <=> 5-[(5-phospho-1-deoxyribulos-1-ylamino)methylideneamino]-1-(5-phosphoribosyl)imidazole-4-carboxamide  (cytosol)
   Genes: WP_006276352.1

6. Imidazole-glycerol-3-phosphate synthase, EC 4.1.3.-
   L-Glutamine + 5-[(5-phospho-1-deoxyribulos-1-ylamino)methylideneamino]-1-(5-phosphoribosyl)imidazole-4-carboxamide => 5-Amino-1-(5-Phospho-D-ribosyl)imidazole-4-carboxamide + D-erythro-1-(Imidazol-4-yl)glycerol 3-phosphate + L-Glutamate + H+  (cytosol)
   Genes: WP_006276363.1 or WP_006278227.1 or WP_006278600.1 or (WP_006278600.1 and WP_006278601.1)

7. Imidazoleglycerol-phosphate dehydratase, EC 4.2.1.19
   D-erythro-1-(Imidazol-4-yl)glycerol 3-phosphate => H2O + 3-(Imidazol-4-yl)-2-oxopropyl phosphate  (cytosol)
   Genes: WP_006276412.1

8. Histidinol-phosphate transaminase, EC 2.6.1.9
   L-Glutamate + 3-(Imidazol-4-yl)-2-oxopropyl phosphate => 2-Oxoglutarate + L-Histidinol phosphate  (cytosol)
   Genes: WP_006277098.1

9. Histidinol-phosphatase, EC 3.1.3.15
   H2O + L-Histidinol phosphate => L-Histidinol + Phosphate  (cytosol)

10. Histidinol dehydrogenase, EC 1.1.1.23
   H2O + L-Histidinol + 2 Nicotinamide adenine dinucleotide => 3 H+ + L-Histidine + 2 Nicotinamide adenine dinucleotide - reduced  (cytosol)
   Genes: WP_065179858.1

Subsystem: Histidine metabolism